Organism: Colletotrichum shisoi. Proteins placed by automatic annotation (unreviewed entries).

Sub-pathway: S-methyl-5-thio-alpha-D-ribose 1-phosphate from S-methyl-5'-thioadenosine (phosphorylase route)
Step 1 of 1: S-methyl-5'-thioadenosine phosphorylase (EC 2.4.2.28). Genes: CSHISOI_00881 (A0A5Q4C5F5)
  S-methyl-5'-thioadenosine + phosphate = 5-(methylsulfanyl)-alpha-D-ribose 1-phosphate + adenine [RHEA:11852]

Sub-pathway: L-methionine from S-methyl-5-thio-alpha-D-ribose 1-phosphate
Step 1 of 6: S-methyl-5-thioribose-1-phosphate isomerase (EC 5.3.1.23). Genes: MRI1 (CSHISOI_08610, A0A5Q4BJT3)
  5-(methylsulfanyl)-alpha-D-ribose 1-phosphate = 5-(methylsulfanyl)-D-ribulose 1-phosphate [RHEA:19989]
Step 3 of 6: acireductone synthase (EC 3.1.3.77). Genes: UTR4 (CSHISOI_11319, A0A5Q4BC39)
  5-methylsulfanyl-2,3-dioxopentyl phosphate + H2O = 1,2-dihydroxy-5-(methylsulfanyl)pent-1-en-3-one + phosphate [RHEA:21700]
Step 5 of 6: acireductone dioxygenase (Ni(2+)-requiring) (EC 1.13.11.53); acireductone dioxygenase (Fe(2+)-requiring) (EC 1.13.11.54). Genes: Adi1 (CSHISOI_02811, A0A5Q4C1B1)
  1,2-dihydroxy-5-(methylsulfanyl)pent-1-en-3-one + O2 = 3-(methylsulfanyl)propanoate + CO + formate + 2 H(+) [RHEA:14161]
  1,2-dihydroxy-5-(methylsulfanyl)pent-1-en-3-one + O2 = 4-methylsulfanyl-2-oxobutanoate + formate + 2 H(+) [RHEA:24504]

Pathway: L-methionine biosynthesis via salvage pathway (amino-acid biosynthesis) in Colletotrichum shisoi.
